Pathway: Pyrimidine metabolism - Arthrobacter sulfonylureivorans
KEGG pathway asuf00240
Organism: Arthrobacter sulfonylureivorans (Prokaryotes > Bacteria > Actinomycetota > Arthrobacter)
The steps and any description are KEGG's general ones. This genome's genes are matched to them by orthology.
Class: Metabolism > Nucleotide metabolism

Pyrimidine deoxyribonucleotide biosynthesis, UDP => dTTP (module M00938, complete in this genome)
Step 1: UDP => dUDP. dUDP + Thioredoxin disulfide + H2O <=> Thioredoxin + UDP (R02018, EC 1.17.4.1). Catalysed by ribonucleoside-diphosphate reductase alpha chain: nrdE (MNQ99_09395); ribonucleoside-diphosphate reductase beta chain: nrdF (MNQ99_09400).
Step 2: dUDP <=> dUTP. ATP + dUDP <=> ADP + dUTP (R02331, EC 2.7.4.6). Catalysed by nucleoside-diphosphate kinase: ndk (MNQ99_09280).
Step 3: dUTP => dUMP. dUTP + H2O <=> dUMP + Diphosphate (R02100, EC 3.6.1.23). Catalysed by dUTP diphosphatase: dut (MNQ99_11700).
Step 4: dUMP => dTMP. dUMP + 5,10-Methylenetetrahydrofolate <=> Dihydrofolate + dTMP (R02101, EC 2.1.1.45). Catalysed by thymidylate synthase: MNQ99_04950.
Step 5: dTMP => dTDP. ATP + dTMP <=> ADP + dTDP (R02094, EC 2.7.4.9). Catalysed by dTMP kinase: MNQ99_17045.
Step 6: dTDP <=> dTTP. ATP + dTDP <=> ADP + dTTP (R02093, EC 2.7.4.6). Catalysed by nucleoside-diphosphate kinase: ndk.

Pyrimidine ribonucleotide biosynthesis, UMP => UDP/UTP,CDP/CTP (module M00052, complete in this genome)
Step 1: UMP <=> UDP. ATP + UMP <=> ADP + UDP (R00158, EC 2.7.4.22). Catalysed by uridylate kinase: pyrH (MNQ99_12885).
Step 2: UDP <=> UTP. ATP + UDP <=> ADP + UTP (R00156, EC 2.7.4.6). Catalysed by nucleoside-diphosphate kinase: ndk.
Step 3: UTP => CTP. ATP + UTP + Ammonia <=> ADP + Orthophosphate + CTP (R00571, EC 6.3.4.2). Catalysed by CTP synthase: MNQ99_12220. Alternatively: ATP + UTP + L-Glutamine + H2O <=> ADP + Orthophosphate + CTP + L-Glutamate (R00573, EC 6.3.4.2). Catalysed by CTP synthase: MNQ99_12220.
Step 4: CTP <=> CDP. ATP + CDP <=> ADP + CTP (R00570, EC 2.7.4.6). Catalysed by nucleoside-diphosphate kinase: ndk.

Deoxyribonucleotide biosynthesis, ADP/GDP/CDP/UDP => dATP/dGTP/dCTP/dUTP (module M00053, complete in this genome)
Step 1: ADP => dADP. dADP + Thioredoxin disulfide + H2O <=> Thioredoxin + ADP (R02017, EC 1.17.4.1). Catalysed by ribonucleoside-diphosphate reductase alpha chain: nrdE; ribonucleoside-diphosphate reductase beta chain: nrdF.
Step 2: dADP => dATP. ATP + dADP <=> ADP + dATP (R01137, EC 2.7.4.6). Catalysed by nucleoside-diphosphate kinase: ndk.
Step 3: New starting compound: GDP => dGDP. dGDP + Thioredoxin disulfide + H2O <=> GDP + Thioredoxin (R02019, EC 1.17.4.1). Catalysed by ribonucleoside-diphosphate reductase alpha chain: nrdE; ribonucleoside-diphosphate reductase beta chain: nrdF.
Step 4: dGDP => dGTP. ATP + dGDP <=> ADP + dGTP (R01857, EC 2.7.4.6). Catalysed by nucleoside-diphosphate kinase: ndk.
Step 5: New starting compound: CDP => dCDP. dCDP + Thioredoxin disulfide + H2O <=> Thioredoxin + CDP (R02024, EC 1.17.4.1). Catalysed by ribonucleoside-diphosphate reductase alpha chain: nrdE; ribonucleoside-diphosphate reductase beta chain: nrdF.
Step 6: dCDP <=> dCTP. ATP + dCDP <=> ADP + dCTP (R02326, EC 2.7.4.6). Catalysed by nucleoside-diphosphate kinase: ndk.
Step 7: New starting compound: UDP => dUDP. Reaction R02018 (nrdE, nrdF), as in step 1 of module M00938.
Step 8: dUDP <=> dUTP. Reaction R02331 (ndk), as in step 2 of module M00938.

De novo pyrimidine biosynthesis, glutamine (+ PRPP) => UMP (module M00051, partly present)
Step 1: L-Glutamine => Carbamoyl phosphate. 2 ATP + L-Glutamine + HCO3- + H2O <=> 2 ADP + Orthophosphate + L-Glutamate + Carbamoyl phosphate (R00575, EC 6.3.5.5). Catalysed by carbamoyl-phosphate synthase large subunit: carB (MNQ99_10025); carbamoyl-phosphate synthase small subunit: carA (MNQ99_10020).
Step 2: Carbamoyl phosphate => N-Carbamoyl-L-aspartate. Carbamoyl phosphate + L-Aspartate <=> Orthophosphate + N-Carbamoyl-L-aspartate (R01397, EC 2.1.3.2). Catalysed by aspartate carbamoyltransferase catalytic subunit: MNQ99_10005.
Step 3: N-Carbamoyl-L-aspartate <=> (S)-Dihydroorotate. (S)-Dihydroorotate + H2O <=> N-Carbamoyl-L-aspartate (R01993, EC 3.5.2.3). Catalysed by dihydroorotase: MNQ99_10010.
Step 4: (S)-Dihydroorotate <=> Orotate. (S)-Dihydroorotate + Quinone <=> Orotate + Hydroquinone (R01868, EC 1.3.5.2). Catalysed by dihydroorotate dehydrogenase: MNQ99_10250.
Step 5: Orotate + 5-Phospho-alpha-D-ribose 1-diphosphate <=> Orotidine 5'-phosphate. Orotidine 5'-phosphate + Diphosphate <=> Orotate + 5-Phospho-alpha-D-ribose 1-diphosphate (R01870, EC 2.4.2.10). Catalysed by orotate phosphoribosyltransferase: pyrE (MNQ99_00080).
Step 6: Orotidine 5'-phosphate => UMP. Orotidine 5'-phosphate <=> UMP + CO2 (R00965, EC 4.1.1.23). Catalysed by orotidine-5'-phosphate decarboxylase: pyrF (MNQ99_10030).

Further reactions
- 3-Ureidopropionate => beta-Alanine. 3-Ureidopropionate + H2O <=> beta-Alanine + CO2 + Ammonia (R00905, EC 3.5.1.6). Catalysed by beta-ureidopropionase / N-carbamoyl-L-amino-acid hydrolase: MNQ99_13100, MNQ99_14775, MNQ99_16780.
- (R)-3-Ureidoisobutyrate => (R)-3-Amino-2-methylpropanoate. (R)-3-Ureidoisobutyrate + H2O <=> (R)-3-Amino-2-methylpropanoate + CO2 + Ammonia (R04666, EC 3.5.1.6). Catalysed by beta-ureidopropionase / N-carbamoyl-L-amino-acid hydrolase: MNQ99_13100, MNQ99_14775, MNQ99_16780.
- 3-Oxopropanoate => 3-Hydroxypropanoate. 3-Hydroxypropanoate + NADP+ <=> 3-Oxopropanoate + NADPH + H+ (R09289, EC 1.1.1.-). Catalysed by 3-hydroxypropanoate dehydrogenase: MNQ99_16630.
- Uracil => UMP. UMP + Diphosphate <=> Uracil + 5-Phospho-alpha-D-ribose 1-diphosphate (R00966, EC 2.4.2.9). Catalysed by uracil phosphoribosyltransferase: upp (MNQ99_16285); pyrimidine operon attenuation protein / uracil phosphoribosyltransferase: pyrR (MNQ99_10000).
- UMP => Uridine. UMP + H2O <=> Uridine + Orthophosphate (R00963, EC 3.1.3.5). Catalysed by 5'-nucleotidase: MNQ99_00070; 5'/3'-nucleotidase: MNQ99_08630.
- Uridine => Uracil. Uridine + H2O <=> Uracil + D-Ribose (R01080, EC 3.2.2.3). Catalysed by inosine/uridine nucleosidase: MNQ99_18020.
- dUMP => dUDP. ATP + dUMP <=> ADP + dUDP (R02098, EC 2.7.4.9). Catalysed by dTMP kinase: MNQ99_17045.
- dUMP => Deoxyuridine. dUMP + H2O <=> Deoxyuridine + Orthophosphate (R02102, EC 3.1.3.5). Catalysed by 5'-nucleotidase: MNQ99_00070; 5'/3'-nucleotidase: MNQ99_08630.
- Deoxyuridine => dUMP. ATP + Deoxyuridine <=> ADP + dUMP (R02099, EC 2.7.1.21). Catalysed by thymidine kinase: MNQ99_00020.
- Deoxyuridine <=> Uracil. Deoxyuridine + Orthophosphate <=> Uracil + 2-Deoxy-D-ribose 1-phosphate (R02484, EC 2.4.2.4). Catalysed by thymidine phosphorylase: MNQ99_14035.
- dTMP => Thymidine. dTMP + H2O <=> Thymidine + Orthophosphate (R01569, EC 3.1.3.5). Catalysed by 5'-nucleotidase: MNQ99_00070; 5'/3'-nucleotidase: MNQ99_08630.
- Thymidine => dTMP. ATP + Thymidine <=> ADP + dTMP (R01567, EC 2.7.1.21). Catalysed by thymidine kinase: MNQ99_00020.
- Thymidine <=> Thymine + 2-Deoxy-D-ribose 1-phosphate. Thymidine + Orthophosphate <=> Thymine + 2-Deoxy-D-ribose 1-phosphate (R01570, EC 2.4.2.4). Catalysed by thymidine phosphorylase: MNQ99_14035.
- dTTP => dTMP. dTTP + H2O <=> dTMP + Diphosphate (R11323, EC 3.6.1.-). Catalysed by nucleoside triphosphate pyrophosphatase: MNQ99_13315.
- UTP => UMP. UTP + H2O <=> UMP + Diphosphate (R00662, EC 3.6.1.-). Catalysed by nucleoside triphosphate pyrophosphatase: MNQ99_13315.
- CTP => CMP. CTP + H2O <=> CMP + Diphosphate (R00515, EC 3.6.1.-). Catalysed by nucleoside triphosphate pyrophosphatase: MNQ99_13315.
- CMP => Cytidine. CMP + H2O <=> Cytidine + Orthophosphate (R00511, EC 3.1.3.5). Catalysed by 5'-nucleotidase: MNQ99_00070; 5'/3'-nucleotidase: MNQ99_08630.
- CMP <=> CDP. ATP + CMP <=> ADP + CDP (R00512, EC 2.7.4.25). Catalysed by CMP/dCMP kinase: cmk (MNQ99_12150).
- dCMP => Deoxycytidine. dCMP + H2O <=> Deoxycytidine + Orthophosphate (R01664, EC 3.1.3.5). Catalysed by 5'-nucleotidase: MNQ99_00070; 5'/3'-nucleotidase: MNQ99_08630.
- dCMP <=> dCDP. ATP + dCMP <=> ADP + dCDP (R01665, EC 2.7.4.25). Catalysed by CMP/dCMP kinase: cmk.
- 2'-Deoxy-5-hydroxymethylcytidine-5'-diphosphate => 2'-Deoxy-5-hydroxymethylcytidine-5'-triphosphate. 2'-Deoxy-5-hydroxymethylcytidine-5'-diphosphate + ATP <=> 2'-Deoxy-5-hydroxymethylcytidine-5'-triphosphate + ADP (R00139, EC 2.7.4.6). Catalysed by nucleoside-diphosphate kinase: ndk.
- Deoxycytidine => Deoxyuridine. Deoxycytidine + H2O <=> Deoxyuridine + Ammonia (R02485, EC 3.5.4.5). Catalysed by cytidine deaminase: MNQ99_14040.
- dCTP => dUTP. dCTP + H2O <=> dUTP + Ammonia (R02325, EC 3.5.4.13). Catalysed by dCTP deaminase: dcd (MNQ99_03830).
- Cytidine => Uridine. Cytidine + H2O <=> Uridine + Ammonia (R01878, EC 3.5.4.5). Catalysed by cytidine deaminase: MNQ99_14040.
- 3'-UMP => Uridine. 3'-UMP + H2O <=> Uridine + Orthophosphate (R01877, EC 3.1.3.6). Catalysed by 5'/3'-nucleotidase: MNQ99_08630.
- 3'-CMP => Cytidine. 3'-CMP + H2O <=> Cytidine + Orthophosphate (R02370, EC 3.1.3.6). Catalysed by 5'/3'-nucleotidase: MNQ99_08630.

Compounds on the reference map, across all species
UDP; DNA; RNA; CMP; CTP; L-Glutamine; UTP; Urea; beta-Alanine; UMP; Uracil; CDP; 5-Phospho-alpha-D-ribose 1-diphosphate; Carbamoyl phosphate; Thymine; Thymidine; 3-Oxopropanoate; dCMP; Orotate; Uridine; (S)-Dihydroorotate; dTDP; dTMP; dUMP; Cytosine; Malonate; 5,6-Dihydrouracil; N-Carbamoyl-L-aspartate; dCTP; dTTP; dUTP; Cytidine; Deoxyuridine; 2-Deoxy-D-ribose 1-phosphate; dCDP; Barbiturate; Deoxycytidine; 3',5'-Cyclic CMP; 3-Hydroxypropanoate; Orotidine 5'-phosphate; Pseudouridine 5'-phosphate; (R)-3-Amino-2-methylpropanoate; dUDP; 3'-UMP; Carbamate; Pseudouridine; Methylmalonate; 2',3'-Cyclic CMP; 2',3'-Cyclic UMP; 5-Methylcytosine; 3-Ureidopropionate; 5-Hydroxymethyldeoxycytidylate; 5-Methylbarbiturate; 3'-CMP; P1,P4-Bis(5'-uridyl) tetraphosphate; 2'-Deoxy-5-hydroxymethylcytidine-5'-diphosphate; 2'-Deoxy-5-hydroxymethylcytidine-5'-triphosphate; 3-Oxo-3-ureidopropanoate; (Z)-3-Ureidoacrylate peracid; (Z)-3-Peroxyaminoacrylate; Aminoacrylate; Ureidoacrylate; 3-Oxo-3-ureidoisobutyrate; (R)-5,6-Dihydrothymine; (R)-3-Ureidoisobutyrate; 3',5'-Cyclic UMP

Modules complete in this genome
- Pyrimidine ribonucleotide biosynthesis, UMP => UDP/UTP,CDP/CTP (M00052)
- Deoxyribonucleotide biosynthesis, ADP/GDP/CDP/UDP => dATP/dGTP/dCTP/dUTP (M00053)
- Pyrimidine deoxyribonucleotide biosynthesis, UDP => dTTP (M00938)

Related pathways
- Pentose phosphate pathway; Arginine biosynthesis; Alanine, aspartate and glutamate metabolism; Valine, leucine and isoleucine degradation; beta-Alanine metabolism
